Path2Models BMID000000140786: Retinol metabolism
Organism: Burkholderia phytofirmans (strain DSM 17436 / PsJN)
3 reactions and 11 genes.
The model assigns no subsystems; reactions are grouped by the KEGG pathway of their KEGG reaction, so a group may be only a fragment of its pathway. Arrows are two-way because the pipeline did not curate directions.

reaction | equation | compartment | EC | gene rule | PMID
retinol:NAD+ oxidoreductase | H(+) + NADH(2-) + retinal <-> all-trans-retinol + NAD(+) | intracellular | 1.1.1.1, 1.1.1.105 | Bphyt_0108 or Bphyt_3253 or Bphyt_4061 or Bphyt_5114 or Bphyt_5668 or Bphyt_6316 | -
retinol: NADP+ oxidoreductase | H(+) + retinal + NADPH <-> all-trans-retinol + NADP(+) | intracellular | 1.1.1.-, 1.1.1.105, 1.1.1.300 | Bphyt_0108 or Bphyt_3253 or Bphyt_4061 or Bphyt_5114 or Bphyt_5668 or Bphyt_6316 | -
retinyl-palmitate palmitohydrolase | H2O + all-trans-retinyl palmitate <-> H(+) + palmitate + all-trans-retinol | intracellular | 3.1.1.-, 3.1.1.1, 3.1.1.13, 3.1.1.21, 3.1.1.3, 3.1.1.64 | MetaCyc_GJEX_5602_MONOMER or MetaCyc_GJEX_6738_MONOMER or MetaCyc_GJEX_105_MONOMER or MetaCyc_GJEX_1917_MONOMER or MetaCyc_GJEX_3297_MONOMER | -